Carbohydrate-active enzymes of one genome, by CAZy family (locus or protein name [GenBank protein]).
Glycoside Hydrolases (GH) in 47 proteins; GlycosylTransferases (GT) in 23 proteins; Carbohydrate Esterases (CE) in 7 proteins; Carbohydrate-Binding Modules (CBM) in 17 proteins

GH1 (3): PGH24_03140 [WHE07761.1]; PGH24_09210 [WHE06341.1]; PGH24_09300 [WHE06359.1]
GH2 (1): PGH24_09255 [WHE06350.1]
GH3 (1): PGH24_12015 (NagZ) [WHE06847.1]
GH4 (1): PGH24_12410 [WHE06920.1]
GH5 (2): PGH24_09800 [WHE06455.1]; PGH24_09775 [WHE06450.1]
GH5+CBM17+CBM28 (1): PGH24_02860 [WHE07709.1]
GH10 (2): PGH24_07255 [WHE05972.1]; PGH24_07365 [WHE05993.1]
GH15 (1): PGH24_08625 [WHE06232.1]
GH18 (5): PGH24_03425 [WHE07813.1]; PGH24_06465 [WHE08373.1]; PGH24_10175 [WHE06519.1]; PGH24_08345 [WHE06182.1]; PGH24_03325 [WHE07794.1]
GH23 (2): PGH24_03475 [WHE07822.1]; PGH24_03510 [WHE07828.1]
GH28 (1): PGH24_12260 [WHE06892.1]
GH29 (1): PGH24_09160 [WHE06332.1]
GH31 (1): PGH24_09200 (YicI) [WHE06339.1]
GH36 (1): PGH24_00675 [WHE07310.1]
GH39 (2): PGH24_07295 [WHE05979.1]; PGH24_09175 [WHE06335.1]
GH42 (1): PGH24_09205 [WHE06340.1]
GH43 (1): PGH24_12430 [WHE06924.1]
GH51 (1): PGH24_09195 [WHE06338.1]
GH52 (2): PGH24_07300 [WHE05980.1]; PGH24_07345 [WHE05989.1]
GH67 (1): PGH24_07360 [WHE05992.1]
GH105 (1): PGH24_12280 [WHE06896.1]
GH120 (1): PGH24_01520 [WHE07469.1]
GH127 (1): PGH24_09155 [WHE06331.1]
GH130 (4): PGH24_09765 [WHE06448.1]; PGH24_09770 [WHE06449.1]; PGH24_09805 [WHE06456.1]; PGH24_00665 [WHE07308.1]
GH170 (1): PGH24_12045 [WHE06851.1]
GH171 (2): PGH24_12025 (fragment) [WHE06848.1]; PGH24_12020 (fragment) [WHE08586.1]
GHnc (1): PGH24_05510 [WHE08198.1]
GT2 (6): PGH24_13055 [WHE07039.1]; PGH24_12760 [WHE06984.1]; PGH24_04730 [WHE08523.1]; PGH24_13045 [WHE07037.1]; PGH24_02775 [WHE08507.1]; PGH24_10550 [WHE06582.1]
GT4 (7): PGH24_06800 [WHE08439.1]; PGH24_12375 (GlgA) [WHE06914.1]; PGH24_07700 (fragment) [WHE08552.1]; PGH24_00320 [WHE07245.1]; PGH24_03900 [WHE07903.1]; PGH24_07685 [WHE06057.1]; PGH24_07680 [WHE06056.1]
GT26 (1): PGH24_02555 [WHE07655.1]
GT28 (2): PGH24_01030 [WHE07378.1]; PGH24_06690 (MurG) [WHE08417.1]
GT51 (1): PGH24_12125 [WHE06866.1]
GT84+GH189+GH94 (1): PGH24_02620 [WHE07665.1]
GT119 (3): PGH24_06695 (SpovE) [WHE08418.1]; PGH24_03625 (RodA) [WHE07851.1]; PGH24_09335 [WHE06366.1]
GTnc (2): PGH24_03340 [WHE07797.1]; PGH24_05195 [WHE08137.1]
CE4 (4): PGH24_02740 (PdaA) [WHE07688.1]; PGH24_05130 [WHE08125.1]; PGH24_09035 [WHE06309.1]; PGH24_06945 [WHE08463.1]
CE7 (2): PGH24_07290 [WHE05978.1]; PGH24_00670 [WHE07309.1]
CE9 (1): PGH24_11335 (NagA) [WHE06720.1]
CBM22+CBM22+GH10+CBM9+CBM9 (1): PGH24_07260 [WHE05973.1]
CBM34+GH13 (1): PGH24_08680 [WHE06242.1]
CBM50 (4): PGH24_00915 [WHE07356.1]; PGH24_02475 [WHE07639.1]; PGH24_08335 [WHE06180.1]; PGH24_13635 [WHE07147.1]
CBM50+CBM50 (3): PGH24_04880 (SafA) [WHE08080.1]; PGH24_06310 [WHE08346.1]; PGH24_12305 [WHE06901.1]
CBM50+CBM50+CBM50+CBM50 (1): PGH24_02205 [WHE07586.1]
CBM54+GH26+CBM27+CBM23+CBM59 (1): PGH24_00645 [WHE07304.1]

This is Thermoanaerobacterium thermosaccharolyticum MJ1.